Protein homeostasis > proteolysis > serine-type peptidase activities > S10-class serine carboxypeptidase (SCPL)
Medicago truncatula, MapMan bin assignment (PLAZA 5.0)

Identifier: 19.4.2.2
Parent bin: Protein homeostasis > proteolysis > serine-type peptidase activities

Genes assigned to this bin (70):
- Medtr2g095730
- Medtr3g079560
- Medtr1g051175
- Medtr4g057585
- Medtr7g100560
- Medtr3g434850
- Medtr3g079590
- Medtr3g090130
- Medtr2g018630
- Medtr4g021535
- Medtr0003s0560
- Medtr7g013790
- Medtr8g099930
- Medtr4g021530
- Medtr7g021130
- Medtr2g012850
- Medtr1g102130
- Medtr2g018600
- Medtr2g012860
- Medtr2g095750
- Medtr8g011350
- Medtr3g079600
- Medtr3g034290
- Medtr4g122950
- Medtr3g498755
- Medtr2g018590
- Medtr1g021010
- Medtr7g051430
- Medtr2g062990
- Medtr1g021020
- Medtr4g021510
- Medtr4g021520
- Medtr2g081620
- Medtr4g075150
- Medtr3g079570
- Medtr3g045770
- Medtr1g050545
- Medtr3g114620
- Medtr3g090150
- Medtr4g021490
- Medtr1g094155
- Medtr2g062980
- Medtr4g021500
- Medtr2g063000
- Medtr4g056520
- Medtr3g100420
- Medtr1g095540
- Medtr7g080180
- Medtr4g089155
- Medtr2g449850
- Medtr2g009200
- Medtr4g122970
- Medtr4g122960
- Medtr4g057595
- Medtr1g040370
- Medtr2g018650
- Medtr0075s0010
- Medtr1g020090
- Medtr4g084710
- Medtr1g095560
- Medtr5g097180
- Medtr2g095710
- Medtr3g079630
- Medtr4g057600
- Medtr8g007520
- Medtr5g072570
- Medtr3g079620
- Medtr5g021570
- Medtr2g084530
- Medtr4g057570
